A KEGG organism pathway
Organism: Yersinia mollaretii (Prokaryotes > Bacteria > Enterobacteria > Yersinia)
The steps and any description are KEGG's general ones. This genome's genes are matched to them by orthology.

Interactions and regulation (reference wiring, genes placed by orthology):
* Cobamide coenzyme activates scpA.
* Cobamide coenzyme binds meaB.
* meaB binds scpA.

Genes:
* meaB (HRD69_14735): methylmalonyl Co-A mutase-associated GTPase MeaB [K07588; EC 3.6.5.-]
* scpA (HRD69_14740): methylmalonyl-CoA mutase [K01847; EC 5.4.99.2]
* metH (HRD69_03550): methionine synthase [K00548; EC 2.1.1.13]

The pathway described above: Cobalamin transport and metabolism - Yersinia mollaretii
KEGG pathway ymo04980
Class: Organismal Systems > Digestive system
